A KEGG organism pathway
Organism: Desulfurispirillum indicum (Prokaryotes > Bacteria > Chrysiogenota > Desulfurispirillum)
Derived from the reference map by orthology, which does not show that the pathway is active here.
Only part of this genome's gene assignments is listed here.

[Genes]
* Selin_0172: DNA primase [K02316; EC 2.7.7.101]
* Selin_0670: Exonuclease RNase T and DNA polymerase III [K02342; EC 2.7.7.7]
* Selin_1940: DNA polymerase III, subunits gamma and tau [K02343; EC 2.7.7.7]

Name of this pathway: DNA replication - Desulfurispirillum indicum
KEGG pathway din03030
Class: Genetic Information Processing > Replication and repair
